Glycolysis / Gluconeogenesis - Crenobacter cavernae
KEGG pathway ccah00010
Organism: Crenobacter cavernae (Prokaryotes > Bacteria > Betaproteobacteria > Crenobacter)
Projected from a reference pathway through KEGG orthologs, so not all of it need apply to this organism.
Class: Metabolism > Carbohydrate metabolism

[Glycolysis, core module involving three-carbon compounds (module M00002, complete in this genome)]
1) Glycerone phosphate <=> D-Glyceraldehyde 3-phosphate. D-Glyceraldehyde 3-phosphate <=> Glycerone phosphate (R01015, EC 5.3.1.1). Catalysed by triosephosphate isomerase (TIM): DWG20_08055.
2) D-Glyceraldehyde 3-phosphate <=> 3-Phospho-D-glyceroyl phosphate. D-Glyceraldehyde 3-phosphate + Orthophosphate + NAD+ <=> 3-Phospho-D-glyceroyl phosphate + NADH + H+ (R01061, EC 1.2.1.12). Catalysed by glyceraldehyde 3-phosphate dehydrogenase (phosphorylating): gap (DWG20_05290).
3) 3-Phospho-D-glyceroyl phosphate <=> 3-Phospho-D-glycerate. ATP + 3-Phospho-D-glycerate <=> ADP + 3-Phospho-D-glyceroyl phosphate (R01512, EC 2.7.2.3). Catalysed by phosphoglycerate kinase: DWG20_05295.
4) 3-Phospho-D-glycerate <=> 2-Phospho-D-glycerate. 2-Phospho-D-glycerate <=> 3-Phospho-D-glycerate (R01518, EC 5.4.2.11, 5.4.2.12). Catalysed by 2,3-bisphosphoglycerate-independent phosphoglycerate mutase: DWG20_01735; 2,3-bisphosphoglycerate-dependent phosphoglycerate mutase: DWG20_12110.
5) 2-Phospho-D-glycerate <=> Phosphoenolpyruvate. 2-Phospho-D-glycerate <=> Phosphoenolpyruvate + H2O (R00658, EC 4.2.1.11). Catalysed by enolase 1/2/3: DWG20_09475.
6) Phosphoenolpyruvate => Pyruvate. ATP + Pyruvate <=> ADP + Phosphoenolpyruvate (R00200, EC 2.7.1.40). Catalysed by pyruvate kinase: pyk (DWG20_00710).

[Pyruvate oxidation, pyruvate => acetyl-CoA (module M00307, complete in this genome)]
1) Pyruvate + Thiamin diphosphate => 2-(alpha-Hydroxyethyl)thiamine diphosphate. Pyruvate + Thiamin diphosphate <=> 2-(alpha-Hydroxyethyl)thiamine diphosphate + CO2 (R00014, EC 1.2.4.1). Catalysed by pyruvate dehydrogenase E1 component: aceE (DWG20_06485).
2) 2-(alpha-Hydroxyethyl)thiamine diphosphate + Enzyme N6-(lipoyl)lysine <=> [Dihydrolipoyllysine-residue acetyltransferase] S-acetyldihydrolipoyllysine + Thiamin diphosphate (R03270, EC 1.2.4.1). Catalysed by pyruvate dehydrogenase E1 component: aceE.
3) [Dihydrolipoyllysine-residue acetyltransferase] S-acetyldihydrolipoyllysine <=> Acetyl-CoA + Enzyme N6-(dihydrolipoyl)lysine. Acetyl-CoA + Enzyme N6-(dihydrolipoyl)lysine <=> CoA + [Dihydrolipoyllysine-residue acetyltransferase] S-acetyldihydrolipoyllysine (R02569, EC 2.3.1.12). Catalysed by pyruvate dehydrogenase E2 component (dihydrolipoyllysine-residue acetyltransferase): aceF (DWG20_06490).
- Alternative to steps 1-3: Pyruvate => Acetyl-CoA. Pyruvate + CoA + NAD+ <=> Acetyl-CoA + CO2 + NADH + H+ (R00209, EC 1.2.1.104). Catalysed by pyruvate dehydrogenase E1 component: aceE; dihydrolipoyl dehydrogenase: lpdA (DWG20_00965), lpdA (DWG20_06495), DWG20_13515; pyruvate dehydrogenase E2 component (dihydrolipoyllysine-residue acetyltransferase): aceF.
4) Enzyme N6-(dihydrolipoyl)lysine <=> Enzyme N6-(lipoyl)lysine. Enzyme N6-(dihydrolipoyl)lysine + NAD+ <=> Enzyme N6-(lipoyl)lysine + NADH + H+ (R07618, EC 1.8.1.4). Catalysed by dihydrolipoyl dehydrogenase: lpdA, DWG20_13515.

[Glycolysis (Embden-Meyerhof pathway), glucose => pyruvate (module M00001, partly present)]
1) alpha-D-Glucose => alpha-D-Glucose 6-phosphate. ATP + alpha-D-Glucose <=> ADP + alpha-D-Glucose 6-phosphate (R01786, EC 2.7.1.2). Catalysed by glucokinase: DWG20_12260.
2) alpha-D-Glucose 6-phosphate <=> D-Fructose 6-phosphate (R13199, EC 5.3.1.9). Catalysed by glucose-6-phosphate isomerase: DWG20_04750, DWG20_13395.
3) D-Fructose 6-phosphate => D-Fructose 1,6-bisphosphate. Reaction R00756 or R05805. No gene is listed for this step.
4) D-Fructose 1,6-bisphosphate <=> Glycerone phosphate + D-Glyceraldehyde 3-phosphate (R01068, EC 4.1.2.13). Catalysed by fructose-bisphosphate aldolase, class II: DWG20_05305.
5) Glycerone phosphate <=> D-Glyceraldehyde 3-phosphate. Reaction R01015 (DWG20_08055), as in step 1 of module M00002.
6) D-Glyceraldehyde 3-phosphate <=> 3-Phospho-D-glyceroyl phosphate. Reaction R01061 (gap), as in step 2 of module M00002.
7) 3-Phospho-D-glyceroyl phosphate <=> 3-Phospho-D-glycerate. Reaction R01512 (DWG20_05295), as in step 3 of module M00002.
8) 3-Phospho-D-glycerate <=> 2-Phospho-D-glycerate. Reaction R01518 (DWG20_01735, DWG20_12110), as in step 4 of module M00002.
9) 2-Phospho-D-glycerate <=> Phosphoenolpyruvate. Reaction R00658 (DWG20_09475), as in step 5 of module M00002.
10) Phosphoenolpyruvate => Pyruvate. Reaction R00200 (pyk), as in step 6 of module M00002.

[Further reactions]
- D-Fructose 1,6-bisphosphate => D-Fructose 6-phosphate. D-Fructose 1,6-bisphosphate + H2O <=> D-Fructose 6-phosphate + Orthophosphate (R00762, EC 3.1.3.11). Catalysed by fructose-1,6-bisphosphatase I: DWG20_14630.
- beta-D-Glucose => beta-D-Glucose 6-phosphate. ATP + beta-D-Glucose <=> ADP + beta-D-Glucose 6-phosphate (R01600, EC 2.7.1.2). Catalysed by glucokinase: DWG20_12260.
- alpha-D-Glucose 6-phosphate <=> beta-D-Glucose 6-phosphate (R02739, EC 5.3.1.9). Catalysed by glucose-6-phosphate isomerase: DWG20_04750, DWG20_13395.
- alpha-D-Glucose 6-phosphate <=> beta-D-Fructose 6-phosphate (R02740, EC 5.3.1.9). Catalysed by glucose-6-phosphate isomerase: DWG20_04750, DWG20_13395.
- Pyruvate <=> Phosphoenolpyruvate. ATP + Pyruvate + H2O <=> AMP + Phosphoenolpyruvate + Orthophosphate (R00199, EC 2.7.9.2). Catalysed by pyruvate, water dikinase: DWG20_01880.
- Acetate => Acetyl-CoA. ATP + Acetate + CoA <=> AMP + Diphosphate + Acetyl-CoA (R00235, EC 6.2.1.1). Catalysed by acetyl-CoA synthetase: acs (DWG20_14210).
- Acetaldehyde <=> Acetate. Acetaldehyde + NAD+ + H2O <=> Acetate + NADH + H+ (R00710, EC 1.2.1.3). Catalysed by aldehyde dehydrogenase (NAD+): DWG20_01485.
- Ethanol <=> Acetaldehyde. Ethanol + NAD+ <=> Acetaldehyde + NADH + H+ (R00754, EC 1.1.1.1). Catalysed by S-(hydroxymethyl)glutathione dehydrogenase / alcohol dehydrogenase: DWG20_02795.
- D-Glucose 1-phosphate <=> alpha-D-Glucose 6-phosphate (R00959, EC 5.4.2.2). Catalysed by phosphomannomutase / phosphoglucomutase: DWG20_11680.

[Modules complete in this genome]
- Glycolysis, core module involving three-carbon compounds (M00002)
- Pyruvate oxidation, pyruvate => acetyl-CoA (M00307)
